Transport, Inner Membrane in Arenibacter nanhaiticus CGMCC 1 8863
Subsystem of EMBL GEMs Arenibacter nanhaiticus CGMCC 1 8863, a genome-scale metabolic model of Arenibacter nanhaiticus CGMCC 1 8863. It holds 100 reactions and 26 genes.
The model file names no subsystems; reactions are grouped by the subsystem or pathway that their identifiers have in BiGG, VMH, KEGG or MetaCyc, so a group may be only a fragment of its pathway.

- 1,2-Diacyl-sn-glycerol (didodecanoyl, n-C12:0) [periplasm] -> 1,2-Diacyl-sn-glycerol (didodecanoyl, n-C12:0) [cytosol]. 1,2 diacylglycerol transport via flipping (periplasm to cytoplasm, n-C12:0), no gene assigned.
- 1,2-Diacyl-sn-glycerol (ditetradecanoyl, n-C14:0) [periplasm] -> 1,2-Diacyl-sn-glycerol (ditetradecanoyl, n-C14:0) [cytosol]. 1,2 diacylglycerol transport via flipping (periplasm to cytoplasm, n-C14:0), no gene assigned.
- 1,2-Diacyl-sn-glycerol (dihexadecanoyl, n-C16:0) [periplasm] -> 1,2-Diacyl-sn-glycerol (dihexadecanoyl, n-C16:0) [cytosol]. 1,2 diacylglycerol transport via flipping (periplasm to cytoplasm, n-C16:0), no gene assigned.
- 2-hexadec-9-enoyl-sn-glycerol 3-phosphate [periplasm] -> 2-hexadec-9-enoyl-sn-glycerol 3-phosphate [cytosol]. 2-Acyl-sn-glycero-3-phosphatidate (n-C16:1) transporter via facilitated diffusion (periplasm), no gene assigned.
- 2-octadecanoyl-sn-glycerol 3-phosphate [periplasm] -> 2-octadecanoyl-sn-glycerol 3-phosphate [cytosol]. 2-Acyl-sn-glycero-3-phosphatidate (n-C18:0) transporter via facilitated diffusion (periplasm), no gene assigned.
- 2-octadec-11-enoyl-sn-glycerol 3-phosphate [periplasm] -> 2-octadec-11-enoyl-sn-glycerol 3-phosphate [cytosol]. 2-Acyl-sn-glycero-3-phosphatidate (n-C18:1) transporter via facilitated diffusion (periplasm), no gene assigned.
- 2-Acyl-sn-glycero-3-phosphoethanolamine (n-C12:0) [periplasm] -> 2-Acyl-sn-glycero-3-phosphoethanolamine (n-C12:0) [cytosol]. 2-Acyl-sn-glycero-3-phosphoethanolamine (n-C12:0) transporter via facilitated diffusion (periplasm), no gene assigned.
- 2-Acyl-sn-glycero-3-phosphoethanolamine (n-C14:0) [periplasm] -> 2-Acyl-sn-glycero-3-phosphoethanolamine (n-C14:0) [cytosol]. 2-Acyl-sn-glycero-3-phosphoethanolamine (n-C14:0) transporter via facilitated diffusion (periplasm), no gene assigned.
- 2-Acyl-sn-glycero-3-phosphoethanolamine (n-C14:1) [periplasm] -> 2-Acyl-sn-glycero-3-phosphoethanolamine (n-C14:1) [cytosol]. 2-Acyl-sn-glycero-3-phosphoethanolamine (n-C14:1) transporter via facilitated diffusion (periplasm), no gene assigned.
- 2-Acyl-sn-glycero-3-phosphoethanolamine (n-C16:0) [periplasm] -> 2-Acyl-sn-glycero-3-phosphoethanolamine (n-C16:0) [cytosol]. 2-Acyl-sn-glycero-3-phosphoethanolamine (n-C16:0) transporter via facilitated diffusion (periplasm), no gene assigned.
- 2-Acyl-sn-glycero-3-phosphoethanolamine (n-C16:1) [periplasm] -> 2-Acyl-sn-glycero-3-phosphoethanolamine (n-C16:1) [cytosol]. 2-Acyl-sn-glycero-3-phosphoethanolamine (n-C16:1) transporter via facilitated diffusion (periplasm), no gene assigned.
- 2-Acyl-sn-glycero-3-phosphoethanolamine (n-C18:0) [periplasm] -> 2-Acyl-sn-glycero-3-phosphoethanolamine (n-C18:0) [cytosol]. 2-Acyl-sn-glycero-3-phosphoethanolamine (n-C18:0) transporter via facilitated diffusion (periplasm), no gene assigned.
- 2-Acyl-sn-glycero-3-phosphoethanolamine (n-C18:1) [periplasm] -> 2-Acyl-sn-glycero-3-phosphoethanolamine (n-C18:1) [cytosol]. 2-Acyl-sn-glycero-3-phosphoethanolamine (n-C18:1) transporter via facilitated diffusion (periplasm), no gene assigned.
- 2-Acyl-sn-glycero-3-phosphoglycerol (n-C12:0) [periplasm] -> 2-Acyl-sn-glycero-3-phosphoglycerol (n-C12:0) [cytosol]. 2-Acyl-sn-glycero-3-phosphoglycerol (n-C12:0) transporter via facilitated diffusion (periplasm), no gene assigned.
- 2-Acyl-sn-glycero-3-phosphoglycerol (n-C14:0) [periplasm] -> 2-Acyl-sn-glycero-3-phosphoglycerol (n-C14:0) [cytosol]. 2-Acyl-sn-glycero-3-phosphoglycerol (n-C14:0) transporter via facilitated diffusion (periplasm), no gene assigned.
- 2-Acyl-sn-glycero-3-phosphoglycerol (n-C14:1) [periplasm] -> 2-Acyl-sn-glycero-3-phosphoglycerol (n-C14:1) [cytosol]. 2-Acyl-sn-glycero-3-phosphoglycerol (n-C14:1) transporter via facilitated diffusion (periplasm), no gene assigned.
- 2-Acyl-sn-glycero-3-phosphoglycerol (n-C16:0) [periplasm] -> 2-Acyl-sn-glycero-3-phosphoglycerol (n-C16:0) [cytosol]. 2-Acyl-sn-glycero-3-phosphoglycerol (n-C16:0) transporter via facilitated diffusion (periplasm), no gene assigned.
- 2-Acyl-sn-glycero-3-phosphoglycerol (n-C16:1) [periplasm] -> 2-Acyl-sn-glycero-3-phosphoglycerol (n-C16:1) [cytosol]. 2-Acyl-sn-glycero-3-phosphoglycerol (n-C16:1) transporter via facilitated diffusion (periplasm), no gene assigned.
- 2-Acyl-sn-glycero-3-phosphoglycerol (n-C18:0) [periplasm] -> 2-Acyl-sn-glycero-3-phosphoglycerol (n-C18:0) [cytosol]. 2-Acyl-sn-glycero-3-phosphoglycerol (n-C18:0) transporter via facilitated diffusion (periplasm), no gene assigned.
- 2-Acyl-sn-glycero-3-phosphoglycerol (n-C18:1) [periplasm] -> 2-Acyl-sn-glycero-3-phosphoglycerol (n-C18:1) [cytosol]. 2-Acyl-sn-glycero-3-phosphoglycerol (n-C18:1) transporter via facilitated diffusion (periplasm), no gene assigned.
- H+ [periplasm] + 3-Methylbutanoic acid [periplasm] -> H+ [cytosol] + 3-Methylbutanoic acid [cytosol]. H+/Isovalerate symport (periplasm), encoded by WP_072765051.1.
- Sodium [periplasm] + 3-Methylbutanoic acid [periplasm] -> Sodium [cytosol] + 3-Methylbutanoic acid [cytosol]. Na+/Isovalerate symport (periplasm), encoded by WP_072765051.1.
- H+ [periplasm] + 3-Oxoadipate [periplasm] <-> H+ [cytosol] + 3-Oxoadipate [cytosol]. 3OXOADPt LPAREN pp RPAREN, no gene assigned.
- H+ [periplasm] + 4-Hydroxyphenylacetate [periplasm] -> H+ [cytosol] + 4-Hydroxyphenylacetate [cytosol]. 4 hydroxyphenylacetate transport in via proton symport periplasm, no gene assigned.
- Acetate [periplasm] + H+ [periplasm] <-> Acetate [cytosol] + H+ [cytosol]. Acetate reversible transport via proton symport (periplasm), encoded by WP_072765051.1.
- Acetate [periplasm] + Sodium [periplasm] <-> Acetate [cytosol] + Sodium [cytosol]. Na+/Acetate symport (periplasm), encoded by WP_072764308.1 or WP_072765051.1.
- L-Arabinose [cytosol] + H+ [periplasm] -> H+ [cytosol] + L-Arabinose [periplasm]. L-arabinose transport via proton antiport (periplasm), encoded by WP_072763564.1.
- Arsenite [cytosol] + Sodium [periplasm] -> Sodium [cytosol] + Arsenite [periplasm]. Arsenite transporter via sodium antiport (periplasm), encoded by WP_072764278.1.
- L-Aspartate [periplasm] + H+ [periplasm] -> L-Aspartate [cytosol] + H+ [cytosol]. L-aspartate transport in via proton symport (periplasm), encoded by WP_072763506.1.
- H+ [periplasm] + Butanol [periplasm] <-> H+ [cytosol] + Butanol [cytosol]. Butanol transport via proton symport (periplasm), no gene assigned.
- Butyrate (n-C4:0) [periplasm] + H+ [periplasm] <-> Butyrate (n-C4:0) [cytosol] + H+ [cytosol]. Butyrate transport via proton symport, reversible (periplasm), encoded by WP_072765051.1.
- Butyrate (n-C4:0) [periplasm] + Sodium [periplasm] -> Butyrate (n-C4:0) [cytosol] + Sodium [cytosol]. Butyrate transport via sodium symport (periplasm), encoded by WP_072765051.1.
- Choline [periplasm] + H+ [periplasm] -> Choline [cytosol] + H+ [cytosol]. Choline transport via proton symport (periplasm), encoded by WP_072763620.1.
- CO2 [periplasm] <-> CO2 [cytosol]. CO2 transporter via diffusion (periplasm), spontaneous (no gene).
- H+ [periplasm] + D Arabinose [cytosol] -> H+ [cytosol] + D Arabinose [periplasm]. D-arabinose transport via proton antiport (periplasm), encoded by WP_072763564.1 or WP_072764561.1.
- Ethanol [periplasm] <-> Ethanol [cytosol]. Ethanol reversible transport via diffusion (periplasm), spontaneous (no gene).
- ATP [cytosol] + CoA [cytosol] + H+ [periplasm] + Isobutyrate [periplasm] -> AMP [cytosol] + H+ [cytosol] + Diphosphate [cytosol] + Isobutyryl-CoA [cytosol]. Fatty-acid--CoA ligase (isobutanoate transport via vectoral Co-A coupling), no gene assigned.
- GTP [cytosol] + H2O [cytosol] + Fe2+ [periplasm] -> Fe2+ [cytosol] + GDP [cytosol] + H+ [cytosol] + Phosphate [cytosol]. Iron (II) transport via ABC system (GTP) (periplasm), encoded by WP_072764065.1.
- GTP [cytosol] + H2O [cytosol] + Fe3+ [periplasm] -> Fe3+ [cytosol] + GDP [cytosol] + H+ [cytosol] + Phosphate [cytosol]. Iron (III) transport via ABC system (GTP) (periplasm), encoded by WP_072764065.1.
- Enterochelin [cytosol] + H+ [periplasm] -> H+ [cytosol] + Enterochelin [periplasm]. Enterochelin transport (secretion), no gene assigned.
- ATP [cytosol] + H2O [cytosol] + Ferrioxamine-E-fe [periplasm] -> ADP [cytosol] + H+ [cytosol] + Phosphate [cytosol] + Ferrioxamine-E-fe [cytosol]. Ferrioxamine E fe transport via ABC system periplasm, no gene assigned.
- Ferrioxamine-E [periplasm] <-> Ferrioxamine-E [cytosol]. Ferrioxamine E facilitated transport periplasm, no gene assigned.
- L-Fucose [periplasm] + H+ [periplasm] <-> L-Fucose [cytosol] + H+ [cytosol]. L-fucose transport via proton symport (periplasm), encoded by WP_072763165.1 or WP_072764953.1.
- ATP [cytosol] + H2O [cytosol] + Glycerophosphoglycerol [periplasm] -> ADP [cytosol] + Glycerophosphoglycerol [cytosol] + H+ [cytosol] + Phosphate [cytosol]. Sn-glycerol-3-phosphoglycerol transport via ABC system (periplasm), no gene assigned.
- D-Glucose [periplasm] + H+ [periplasm] -> D-Glucose [cytosol] + H+ [cytosol]. D-glucose transport in via proton symport (periplasm), encoded by WP_072764495.1.
- D-Glucuronate [periplasm] + H+ [periplasm] <-> D-Glucuronate [cytosol] + H+ [cytosol]. D-glucuronate transport via proton symport, reversible (periplasm), no gene assigned.
- L-Glutamate [periplasm] + H+ [periplasm] <-> L-Glutamate [cytosol] + H+ [cytosol]. L-glutamate transport via proton symport, reversible (periplasm), encoded by WP_072763506.1.
- Glycolate [periplasm] + H+ [periplasm] <-> Glycolate [cytosol] + H+ [cytosol]. Glycolate transport via proton symport, reversible (periplasm), no gene assigned.
- Glycolate [periplasm] + Sodium [periplasm] -> Glycolate [cytosol] + Sodium [cytosol]. Glycolate transport via sodium symport (periplasm), encoded by WP_072764308.1.
- Glycerol [cytosol] <-> Glycerol [periplasm]. Glycerol transport via channel (periplasm), spontaneous (no gene).
- H2O [periplasm] <-> H2O [cytosol]. H2O transport via diffusion (periplasm), spontaneous (no gene).
- 3-hydroxycinnamic acid [periplasm] + H+ [periplasm] <-> 3-hydroxycinnamic acid [cytosol] + H+ [cytosol]. 3-hydroxycinnamic acid transport via proton symport, reversible (periplasm), encoded by WP_084668526.1.
- H+ [periplasm] + Hexanoate (n-C6:0) [periplasm] <-> H+ [cytosol] + Hexanoate (n-C6:0) [cytosol]. Hexanoate transport via proton symport, reversible (periplasm), no gene assigned.
- Myo-Inositol [periplasm] + Sodium [periplasm] -> Myo-Inositol [cytosol] + Sodium [cytosol]. Na+/myo-inositol symporter (periplasm), encoded by WP_072764773.1.
- ATP [cytosol] + H2O [cytosol] + KDO(2)-lipid IV(A) [cytosol] -> ADP [cytosol] + H+ [cytosol] + Phosphate [cytosol] + KDO(2)-lipid IV(A) [periplasm]. KDO(2)-lipid IV A transport via ABC system (periplasm), encoded by WP_072763699.1 or WP_072764786.1 or WP_072765764.1.
- L-alanine-D-glutamate [periplasm] + H+ [periplasm] -> L-alanine-D-glutamate [cytosol] + H+ [cytosol]. L-alanyl-D-glutamate transport in via proton symport (periplasm), encoded by WP_072763988.1 or WP_072763989.1.
- Lactose [cytosol] + H+ [periplasm] -> H+ [cytosol] + Lactose [periplasm]. Lactose transport via proton aniport (periplasm), encoded by WP_072763564.1.
- Methanol [periplasm] <-> Methanol [cytosol]. Methanol reversible transport via diffusion (periplasm), spontaneous (no gene).
- ATP [cytosol] + H2O [cytosol] + 1,2-didodecanoyl-sn-glycerol 3-phosphate [cytosol] -> ADP [cytosol] + H+ [cytosol] + Phosphate [cytosol] + 1,2-didodecanoyl-sn-glycerol 3-phosphate [periplasm]. Phosphatidate transport via ABC system (n-C12:0, periplasm), encoded by WP_072763699.1 or WP_072764786.1 or WP_072765764.1.
- ATP [cytosol] + H2O [cytosol] + 1,2-ditetradecanoyl-sn-glycerol 3-phosphate [cytosol] -> ADP [cytosol] + H+ [cytosol] + Phosphate [cytosol] + 1,2-ditetradecanoyl-sn-glycerol 3-phosphate [periplasm]. Phosphatidate transport via ABC system (n-C14:0, periplasm), encoded by WP_072763699.1 or WP_072764786.1 or WP_072765764.1.
- ATP [cytosol] + H2O [cytosol] + 1,2-dihexadecanoyl-sn-glycerol 3-phosphate [cytosol] -> ADP [cytosol] + H+ [cytosol] + Phosphate [cytosol] + 1,2-dihexadecanoyl-sn-glycerol 3-phosphate [periplasm]. Phosphatidate transport via ABC system (n-C16:0, periplasm), encoded by WP_072763699.1 or WP_072764786.1 or WP_072765764.1.
- ATP [cytosol] + H2O [cytosol] + 1,2-dihexadec-9-enoyl-sn-glycerol 3-phosphate [cytosol] -> ADP [cytosol] + H+ [cytosol] + Phosphate [cytosol] + 1,2-dihexadec-9-enoyl-sn-glycerol 3-phosphate [periplasm]. Phosphatidate transport via ABC system (n-C16:1, periplasm), encoded by WP_072763699.1 or WP_072764786.1 or WP_072765764.1.
- ATP [cytosol] + H2O [cytosol] + 1,2-dioctadecanoyl-sn-glycerol 3-phosphate [cytosol] -> ADP [cytosol] + H+ [cytosol] + Phosphate [cytosol] + 1,2-dioctadecanoyl-sn-glycerol 3-phosphate [periplasm]. Phosphatidate transport via ABC system (n-C18:0, periplasm), encoded by WP_072763699.1 or WP_072764786.1 or WP_072765764.1.
- ATP [cytosol] + H2O [cytosol] + 1,2-dioctadec-11-enoyl-sn-glycerol 3-phosphate [cytosol] -> ADP [cytosol] + H+ [cytosol] + Phosphate [cytosol] + 1,2-dioctadec-11-enoyl-sn-glycerol 3-phosphate [periplasm]. Phosphatidate transport via ABC system (n-C18:1, periplasm), encoded by WP_072763699.1 or WP_072764786.1 or WP_072765764.1.
- Sodium [periplasm] + Phenylacetic acid [periplasm] <-> Sodium [cytosol] + Phenylacetic acid [cytosol]. Phenylacetic acid transport via sodium symport MSF, no gene assigned.
- ATP [cytosol] + H2O [cytosol] + Phosphatidylethanolamine (didodecanoyl, n-C12:0) [cytosol] -> ADP [cytosol] + H+ [cytosol] + Phosphate [cytosol] + Phosphatidylethanolamine (didodecanoyl, n-C12:0) [periplasm]. Phosphatidylethanolamine transport via ABC system (n-C12:0, periplasm), encoded by WP_072763699.1 or WP_072764786.1 or WP_072765764.1.
- ATP [cytosol] + H2O [cytosol] + Phosphatidylethanolamine (ditetradecanoyl, n-C14:0) [cytosol] -> ADP [cytosol] + H+ [cytosol] + Phosphate [cytosol] + Phosphatidylethanolamine (ditetradecanoyl, n-C14:0) [periplasm]. Phosphatidylethanolamine transport via ABC system (n-C14:0, periplasm), encoded by WP_072763699.1 or WP_072764786.1 or WP_072765764.1.
- ATP [cytosol] + H2O [cytosol] + Phosphatidylethanolamine (ditetradec-7-enoyl, n-C14:1) [cytosol] -> ADP [cytosol] + H+ [cytosol] + Phosphate [cytosol] + Phosphatidylethanolamine (ditetradec-7-enoyl, n-C14:1) [periplasm]. Phosphatidylethanolamine transport via ABC system (n-C14:1, periplasm), encoded by WP_072763699.1 or WP_072764786.1 or WP_072765764.1.
- ATP [cytosol] + H2O [cytosol] + Phosphatidylethanolamine (dihexadecanoyl, n-C16:0) [cytosol] -> ADP [cytosol] + H+ [cytosol] + Phosphate [cytosol] + Phosphatidylethanolamine (dihexadecanoyl, n-C16:0) [periplasm]. Phosphatidylethanolamine transport via ABC system (n-C16:0, periplasm), encoded by WP_072763699.1 or WP_072764786.1 or WP_072765764.1.
- ATP [cytosol] + H2O [cytosol] + Phosphatidylethanolamine (dihexadec-9enoyl, n-C16:1) [cytosol] -> ADP [cytosol] + H+ [cytosol] + Phosphate [cytosol] + Phosphatidylethanolamine (dihexadec-9enoyl, n-C16:1) [periplasm]. Phosphatidylethanolamine transport via ABC system (n-C16:1, periplasm), encoded by WP_072763699.1 or WP_072764786.1 or WP_072765764.1.
- ATP [cytosol] + H2O [cytosol] + Phosphatidylethanolamine (dioctadecanoyl, n-C18:0) [cytosol] -> ADP [cytosol] + H+ [cytosol] + Phosphate [cytosol] + Phosphatidylethanolamine (dioctadecanoyl, n-C18:0) [periplasm]. Phosphatidylethanolamine transport via ABC system (n-C18:0, periplasm), encoded by WP_072763699.1 or WP_072764786.1 or WP_072765764.1.
- ATP [cytosol] + H2O [cytosol] + Phosphatidylethanolamine (dioctadec-11-enoyl, n-C18:1) [cytosol] -> ADP [cytosol] + H+ [cytosol] + Phosphate [cytosol] + Phosphatidylethanolamine (dioctadec-11-enoyl, n-C18:1) [periplasm]. Phosphatidylethanolamine transport via ABC system (n-C18:1, periplasm), encoded by WP_072763699.1 or WP_072764786.1 or WP_072765764.1.
- ATP [cytosol] + H2O [cytosol] + Phosphatidylglycerol (didodecanoyl, n-C12:0) [cytosol] -> ADP [cytosol] + H+ [cytosol] + Phosphate [cytosol] + Phosphatidylglycerol (didodecanoyl, n-C12:0) [periplasm]. Phosphatidylglycerol transport via ABC system (n-C12:0, periplasm), encoded by WP_072763699.1 or WP_072764786.1 or WP_072765764.1.
- ATP [cytosol] + H2O [cytosol] + Phosphatidylglycerol (ditetradecanoyl, n-C14:0) [cytosol] -> ADP [cytosol] + H+ [cytosol] + Phosphate [cytosol] + Phosphatidylglycerol (ditetradecanoyl, n-C14:0) [periplasm]. Phosphatidylglycerol transport via ABC system (n-C14:0, periplasm), encoded by WP_072763699.1 or WP_072764786.1 or WP_072765764.1.
- ATP [cytosol] + H2O [cytosol] + Phosphatidylglycerol (ditetradec-7-enoyl, n-C14:1) [cytosol] -> ADP [cytosol] + H+ [cytosol] + Phosphate [cytosol] + Phosphatidylglycerol (ditetradec-7-enoyl, n-C14:1) [periplasm]. Phosphatidylglycerol transport via ABC system (n-C14:1, periplasm), encoded by WP_072763699.1 or WP_072764786.1 or WP_072765764.1.
- ATP [cytosol] + H2O [cytosol] + Phosphatidylglycerol (dihexadecanoyl, n-C16:0) [cytosol] -> ADP [cytosol] + H+ [cytosol] + Phosphate [cytosol] + Phosphatidylglycerol (dihexadecanoyl, n-C16:0) [periplasm]. Phosphatidylglycerol transport via ABC system (n-C16:0, periplasm), encoded by WP_072763699.1 or WP_072764786.1 or WP_072765764.1.
- ATP [cytosol] + H2O [cytosol] + Phosphatidylglycerol (dihexadec-9-enoyl, n-C16:1) [cytosol] -> ADP [cytosol] + H+ [cytosol] + Phosphate [cytosol] + Phosphatidylglycerol (dihexadec-9-enoyl, n-C16:1) [periplasm]. Phosphatidylglycerol transport via ABC system (n-C16:1, periplasm), encoded by WP_072763699.1 or WP_072764786.1 or WP_072765764.1.
- ATP [cytosol] + H2O [cytosol] + Phosphatidylglycerol (dioctadecanoyl, n-C18:0) [cytosol] -> ADP [cytosol] + H+ [cytosol] + Phosphate [cytosol] + Phosphatidylglycerol (dioctadecanoyl, n-C18:0) [periplasm]. Phosphatidylglycerol transport via ABC system (n-C18:0, periplasm), encoded by WP_072763699.1 or WP_072764786.1 or WP_072765764.1.
- ATP [cytosol] + H2O [cytosol] + Phosphatidylglycerol (dioctadec-11-enoyl, n-C18:1) [cytosol] -> ADP [cytosol] + H+ [cytosol] + Phosphate [cytosol] + Phosphatidylglycerol (dioctadec-11-enoyl, n-C18:1) [periplasm]. Phosphatidylglycerol transport via ABC system (n-C18:1, periplasm), encoded by WP_072763699.1 or WP_072764786.1 or WP_072765764.1.
- ATP [cytosol] + H2O [cytosol] + Phosphatidylglycerophosphate (didodecanoyl, n-C12:0) [cytosol] -> ADP [cytosol] + H+ [cytosol] + Phosphate [cytosol] + Phosphatidylglycerophosphate (didodecanoyl, n-C12:0) [periplasm]. Phosphatidylglycerophosphate transport via ABC system (n-C12:0, periplasm), encoded by WP_072763699.1 or WP_072764786.1 or WP_072765764.1.
- ATP [cytosol] + H2O [cytosol] + Phosphatidylglycerophosphate (dihexadecanoyl, n-C16:0) [cytosol] -> ADP [cytosol] + H+ [cytosol] + Phosphate [cytosol] + Phosphatidylglycerophosphate (dihexadecanoyl, n-C16:0) [periplasm]. Phosphatidylglycerophosphate transport via ABC system (n-C16:0, periplasm), encoded by WP_072763699.1 or WP_072764786.1 or WP_072765764.1.
- ATP [cytosol] + H2O [cytosol] + Phosphatidylglycerophosphate (dihexadec-9-enoyl, n-C16:1) [cytosol] -> ADP [cytosol] + H+ [cytosol] + Phosphate [cytosol] + Phosphatidylglycerophosphate (dihexadec-9-enoyl, n-C16:1) [periplasm]. Phosphatidylglycerophosphate transport via ABC system (n-C16:1, periplasm), encoded by WP_072763699.1 or WP_072764786.1 or WP_072765764.1.
- ATP [cytosol] + H2O [cytosol] + Phosphatidylglycerophosphate (dioctadecanoyl, n-C18:0) [cytosol] -> ADP [cytosol] + H+ [cytosol] + Phosphate [cytosol] + Phosphatidylglycerophosphate (dioctadecanoyl, n-C18:0) [periplasm]. Phosphatidylglycerophosphate transport via ABC system (n-C18:0, periplasm), encoded by WP_072763699.1 or WP_072764786.1 or WP_072765764.1.
- ATP [cytosol] + H2O [cytosol] + Phosphatidylglycerophosphate (dioctadec-11-enoyl, n-C18:1) [cytosol] -> ADP [cytosol] + H+ [cytosol] + Phosphate [cytosol] + Phosphatidylglycerophosphate (dioctadec-11-enoyl, n-C18:1) [periplasm]. Phosphatidylglycerophosphate transport via ABC system (n-C18:1, periplasm), encoded by WP_072763699.1 or WP_072764786.1 or WP_072765764.1.
- H2O [cytosol] + Diphosphate [cytosol] -> 2 Phosphate [cytosol] + H+ [periplasm]. Inorganic diphosphatase (one proton translocation) (periplasm) (EC 3.6.1.1), encoded by WP_072764591.1.
- H+ [periplasm] + Propionate (n-C3:0) [periplasm] -> H+ [cytosol] + Propionate (n-C3:0) [cytosol]. H+/Propionate symporter (periplasm), encoded by WP_072765051.1.
- Sodium [periplasm] + Propionate (n-C3:0) [periplasm] -> Sodium [cytosol] + Propionate (n-C3:0) [cytosol]. Na+/Propionate symporter (periplasm), encoded by WP_072765051.1.
- ATP [cytosol] + H2O [cytosol] + L-Prolinylglycine [periplasm] -> ADP [cytosol] + H+ [cytosol] + Phosphate [cytosol] + L-Prolinylglycine [cytosol]. L-Prolinylglycine (Pro-Gly) transport via ABC system (periplasm), no gene assigned.
- ATP [cytosol] + H2O [cytosol] + Putrescine [periplasm] -> ADP [cytosol] + H+ [cytosol] + Phosphate [cytosol] + Putrescine [cytosol]. Putrescine transport via ABC system (periplasm) (EC 3.6.3.31), encoded by WP_072764614.1.
- H+ [periplasm] + Pyruvate [periplasm] <-> H+ [cytosol] + Pyruvate [cytosol]. Pyruvate reversible transport via proton symport (periplasm), encoded by WP_072765051.1.
- Sodium [periplasm] + Pyruvate [periplasm] -> Sodium [cytosol] + Pyruvate [cytosol]. Pyruvate transport via sodium symport, encoded by WP_072765051.1.
- D-tartrate [periplasm] <-> D-tartrate [cytosol]. D Tartrate facilitated transport periplasm, no gene assigned.
- H+ [periplasm] + D-Xylose [periplasm] -> H+ [cytosol] + D-Xylose [cytosol]. D-xylose transport in via proton symport (periplasm), encoded by WP_072763223.1 or WP_072764495.1.
- H+ [periplasm] + L-Xylulose [periplasm] -> H+ [cytosol] + L-Xylulose [cytosol]. L-xylulose transport in via proton symport (periplasm), encoded by WP_072764894.1 and WP_072764942.1 and WP_084668491.1.
- H+ [periplasm] + Arsenate [periplasm] <-> Arsenate [cytosol] + H+ [cytosol]. Arsenate reversible transport via symport (periplasm), no gene assigned.
- Arsenate [cytosol] + Sodium [periplasm] -> Sodium [cytosol] + Arsenate [periplasm]. Arsenate transporter via sodium antiport (periplasm), encoded by WP_072764278.1.
- H+ [cytosol] + Indole [cytosol] -> H+ [periplasm] + Indole [periplasm]. Indole transport via proton symport, irreversible (periplasm), encoded by WP_072762821.1 or WP_072763340.1.
- H+ [periplasm] + Indole [periplasm] <-> H+ [cytosol] + Indole [cytosol]. Indole transport via proton symport, reversible (periplasm), no gene assigned.
- H+ [periplasm] + Melibiose [periplasm] -> H+ [cytosol] + Melibiose [cytosol]. Melibiose transport in via symport (periplasm), no gene assigned.
- Melibiose [cytosol] + H+ [periplasm] -> H+ [cytosol] + Melibiose [periplasm]. Melibiose transport in via antiport (periplasm), encoded by WP_072763564.1.